Pathway: Glycerophospholipid metabolism - Ectothiorhodospiraceae bacterium BW-2
KEGG pathway ebx00564
Organism: Ectothiorhodospiraceae bacterium BW-2 (Prokaryotes > Bacteria > other Gammaproteobacteria > unclassified Ectothiorhodospiraceae)
Genes are placed on KEGG's reference pathway by orthology. The organism may not use every step.
Only part of this genome's gene assignments is listed here.
Class: Metabolism > Lipid metabolism

[Phosphatidylethanolamine (PE) biosynthesis, PA => PS => PE (module M00093, complete in this genome)]
(1) Phosphatidate => CDP-diacylglycerol. Reaction R01799.
(2) CDP-diacylglycerol => Phosphatidylserine. CDP-diacylglycerol + L-Serine <=> CMP + Phosphatidylserine (R01800, EC 2.7.8.8). Catalysed by CDP-diacylglycerol---serine O-phosphatidyltransferase: pssA (D5085_16480).
(3) Phosphatidylserine => Phosphatidylethanolamine. Phosphatidylserine <=> Phosphatidylethanolamine + CO2 (R02055, EC 4.1.1.65). Catalysed by phosphatidylserine decarboxylase: psd (D5085_12290).

[Further reactions]
* sn-Glycerol 3-phosphate => 1-Acyl-sn-glycerol 3-phosphate. Acyl phosphate + sn-Glycerol 3-phosphate <=> 1-Acyl-sn-glycerol 3-phosphate + Orthophosphate (R12241, EC 2.3.1.275). Catalysed by acyl phosphate:glycerol-3-phosphate acyltransferase: plsY (D5085_16265).
* CDP-diacylglycerol => Phosphatidylglycerophosphate. CDP-diacylglycerol + sn-Glycerol 3-phosphate <=> CMP + Phosphatidylglycerophosphate (R01801, EC 2.7.8.5). Catalysed by CDP-diacylglycerol---glycerol-3-phosphate 3-phosphatidyltransferase: pgsA (D5085_18585).

[Modules complete in this genome]
* Phosphatidylethanolamine (PE) biosynthesis, PA => PS => PE (M00093)
